GMP biosynthesis in Halorientalis regularis

Class: Purine metabolism. Proteins placed by automatic annotation (unreviewed entries).

Sub-pathway: GMP from XMP (L-Gln route)
Step 1 of 1: GMP synthase (glutamine-hydrolyzing) (EC 6.3.5.2). Genes: guaAB (SAMN05216218_103228, A0A1G7HZW0), guaAA (SAMN05216218_104179, A0A1G7J2D2)
  XMP + L-glutamine + ATP + H2O = GMP + L-glutamate + AMP + diphosphate + 2 H(+) [RHEA:11680]
